Organism: Mus musculus (translated from human by orthology)

Regulation collected from pathway and interaction resources:
- Phosphorylation at Ser160 by Lats2 [PhosphoSite, REACH, SIGNOR; PMID 34404733, 24225952]; Lats2 [PhosphoSite, REACH, SIGNOR; PMID 34404733, 24225952]
- Phosphorylation at Ser752 by Eef1a1 [PhosphoSite, SIGNOR; PMID 25998128]; Deptor [PhosphoSite, SIGNOR; PMID 25998128]; Rictor [PhosphoSite, SIGNOR; PMID 25998128]; Prr5 [PhosphoSite, SIGNOR; PMID 25998128]; Mlst8 [PhosphoSite, SIGNOR; PMID 25998128]; Mtor [PhosphoSite, SIGNOR; PMID 25998128]

Target: Amotl2
Identifier: Q8K371
Protein name: Angiomotin-like protein 2